A KEGG organism pathway
Organism: Ursus maritimus (polar bear) (Eukaryotes > Animals > Mammals > Carnivora)
Genes are placed on KEGG's reference pathway by orthology. The organism may not use every step.

Genes:
- GET3 (103682153): ATPase GET3 [K01551; EC 7.3.2.7, 7.3.-.-]
- SRP14 (103673469): signal recognition particle subunit SRP14 [K03104]
- SRP19 (103675796): signal recognition particle subunit SRP19 [K03105]
- SRP54 (103666143): signal recognition particle 54 kDa protein [K03106; EC 3.6.5.4]
- SRP68 (103665756): signal recognition particle subunit SRP68 [K03107]
- SRP72 (103672751): signal recognition particle subunit SRP72 [K03108]
- SRP9 (103667190): signal recognition particle subunit SRP9 [K03109]
- OXA1L (103681057): mitochondrial inner membrane protein OXA1L [K03217]
- SEC61G (103674548): protein transport protein Sec61 subunit gamma [K07342]
- SEC61B (103678507): protein transport protein Sec61 subunit beta [K09481]
- HSPA5 (103670323): endoplasmic reticulum chaperone BiP [K09490; EC 5.6.1.10]
- SEC63 (103675841): translocation protein SEC63 homolog isoform X1 [K09540]
- IMMP1L (103659353): mitochondrial inner membrane protease subunit 1 isoform X1 [K09647; EC 3.4.21.-]
- IMMP2L (103658999): mitochondrial inner membrane protease subunit 2 isoform X1 [K09648; EC 3.4.21.-]
- SEC61A1 (103669615): protein transport protein Sec61 subunit alpha [K10956]
- SEC61A2 (103676291): protein transport protein Sec61 subunit alpha isoform X1 [K10956]
- SEC62 (103676162): translocation protein SEC62 [K12275]
- SPCS1 (103674755): signal peptidase complex subunit 1 [K12946; EC 3.4.-.-]
- SPCS2 (103678053): signal peptidase complex subunit 2 [K12947; EC 3.4.-.-]
- SPCS3 (103679374): signal peptidase complex subunit 3 [K12948; EC 3.4.-.-]
- SEC11A (103660209): signal peptidase complex catalytic subunit SEC11A isoform X1 [K13280; EC 3.4.21.89]
- SEC11C (103676046): signal peptidase complex catalytic subunit SEC11C isoform X1 [K13280; EC 3.4.21.89]
- SRPRA (103660740): signal recognition particle receptor subunit alpha [K13431]
- SGTA (103681656): small glutamine-rich tetratricopeptide repeat-containing protein alpha [K16365]
- GET1 (103673167): guided entry of tail-anchored proteins factor 1 [K22384]
- GET4 (103670056): Golgi to ER traffic protein 4 homolog isoform X1 [K23387]
- UBL4B (103675206): ubiquitin-like protein 4B [K23388]
- UBL4A (103679683): ubiquitin-like protein 4A [K23388]
- BAG6 (103682313): large proline-rich protein BAG6 [K23390]
- TMEM208 (103673665): transmembrane protein 208 isoform X1 [K27164]

The pathway described above: Protein export - Ursus maritimus (polar bear)
KEGG pathway umr03060
Class: Genetic Information Processing > Folding, sorting and degradation

The protein export is the active transport of proteins from the cytoplasm to the exterior of the cell, or to the periplasmic compartment in Gram-negative bacteria. The sec dependent pathway is the general protein export system that transports newly synthesized proteins into or across the cell membrane. The translocation channel is formed from a conserved trimeric membrane protein complex, called the Sec61/SecY complex. The twin-arginine translocation (Tat) pathway is another protein transport system that transports folded proteins in bacteria, archaea, and chloroplasts. Many Tat systems comprise three functionally different membrane proteins, TatA, TatB, and TatC, but TatA and TatE seem to have overlapping functions, with TatA having by far the more important role.
